suberin monomers biosynthesis

Organism: Kalanchoe laxiflora
Source: KlaxifloraCyc enzyme list, placed on PMN pathways by enzyme name (computationally predicted pathway/genome database)

Identifier: PWY-1121
Pathway class: Metabolic Clusters; Plant Cell Structures
Linked pathways: docosanoyl-CoA -> very long chain fatty acid biosynthesis II; palmitoyl-CoA -> palmitate biosynthesis II (bacteria and plants); oleoyl-CoA -> oleate biosynthesis I (plants); L-phenylalanine -> L-phenylalanine biosynthesis II
Evidence in the reference record: experimental
References: PMID 19525321

Summary (from the reference record of this pathway):
Suberin is a polymeric plant cell wall constituent mainly found in the epidermal tissues of underground plant parts. Suberin consists of two domains, a polyaromatic and a polyaliphatic domain. The polyaromatics are predominately located within the primary cell wall, and the polyaliphatics are located between the primary cell wall and the plasmalemma. The two domains are supposed to be cross-linked. The exact qualitative and quantitative composition of suberin monomers varies in different species. The major monomers found in the potato tuber polyaliphatics are ω-hydroxyacids (mainly 18-hydroxyoleate) and α,ω-diacids (mainly octadecenedioate). The monomers of the polyaromatics are hydroxycinnamic acids and derivatives. N-feruloyltyramine is a major aromatic monomer found in suberized potato tubers. In addition to the aromatics and aliphatics components, glycerol has been reported a major suberin component in potato. The role of glycerol is proposed to interlink aliphatic monomers, and possibly also to link polyaliphatics to polyaromatics, during suberin polymer assembly. The polymerization step of aromatic monomers has been shown to involve a peroxidase reaction. Note that the biosynthesis of suberin aliphatic monomers shares the same upstream reactions with cutin biosynthesis, and the biosynthesis of aromatics shares the same upstream reactions with lignin biosynthesis. Although both suberin and cutin contain aliphatic monomers, suberin differs from cutin by the chain length of aliphatic monomers, which can range from C16 to C32. The pathway depicted here represents the biosynthesis of the major suberin monomers, namely 18-hydroxyoleate, octadecenedioate, and N-feruloyltyramine, characterized in potato, as well as very long chain aliphatic monomers found in many plants.

Reaction steps:
1. L-phenylalanine => trans-cinnamate + ammonium (EC 4.3.1.25, 4.3.1.24; PHENYLALANINE-AMMONIA-LYASE-RXN)
   enzyme: phenylalanine ammonia-lyase, encoded by Kalax.0784s0001, Kalax.1142s0015, Kalax.0002s0058, Kalax.0160s0023, Kalax.0286s0042, Kalax.0063s0035, Kalax.0063s0036, Kalax.0004s0268, Kalax.0742s0010, Kalax.0742s0011, Kalax.0256s0026, Kalax.0037s0044
2. H+ + trans-cinnamate + dioxygen + NADPH => H2O + NADP+ + 4-coumarate (EC 1.14.13.11; TRANS-CINNAMATE-4-MONOOXYGENASE-RXN)
   enzyme: cinnamate 4-hydroxylase, encoded by Kalax.0049s0133, Kalax.0014s0123, Kalax.0366s0031, Kalax.0041s0009, Kalax.0006s0014, Kalax.0008s0030
3. H+ + 4-coumarate + NADPH + dioxygen => trans-caffeate + H2O + NADP+ (EC 1.14.14.96; RXN-1103)
   enzyme: 4-coumarte,NADPH:oxygen oxidoreductase (3-hydroxylating), encoded by Kalax.0047s0023, Kalax.0085s0057
4. trans-caffeate + coenzyme A + ATP => (E)-caffeoyl-CoA + AMP + diphosphate (EC 6.2.1.12; RXN-1126)
   no enzyme is linked to this step in the database
5. S-adenosyl-L-methionine + (E)-caffeoyl-CoA => H+ + feruloyl-CoA + S-adenosyl-L-homocysteine (EC 2.1.1.104; CAFFEOYL-COA-O-METHYLTRANSFERASE-RXN)
   enzyme: caffeoyl-CoA O-methyltransferase, encoded by Kalax.0027s0158, Kalax.0773s0025, Kalax.0036s0057, Kalax.0521s0010, Kalax.0678s0016, Kalax.0678s0017, Kalax.0001s0001, Kalax.0818s0016, Kalax.0232s0024, Kalax.0255s0011, Kalax.1461s0003, Kalax.0016s0226, Kalax.0031s0113, Kalax.0205s0020, Kalax.0407s0007
6. S-adenosyl-L-methionine + trans-caffeate => H+ + ferulate + S-adenosyl-L-homocysteine (EC 2.1.1.68; RXN-1104)
   enzyme: caffeate O-methyltransferase, encoded by Kalax.1394s0005, Kalax.0036s0078, Kalax.0036s0080, Kalax.0093s0010, Kalax.0084s0052, Kalax.1045s0001, Kalax.1265s0001, Kalax.0678s0016, Kalax.0022s0139, Kalax.0236s0018, Kalax.0125s0014, Kalax.0140s0048, Kalax.0137s0071, Kalax.0276s0001, Kalax.0109s0018, Kalax.0202s0011, Kalax.0202s0012, Kalax.0999s0002
   follows step 3
7. ferulate + ATP + coenzyme A => feruloyl-CoA + AMP + diphosphate (EC 6.2.1.34; 6.2.1.34-RXN)
   no enzyme is linked to this step in the database
8. feruloyl-CoA + tyramine => H+ + N-feruloyltyramine + coenzyme A (EC 2.3.1.110; TYRAMINE-N-FERULOYLTRANSFERASE-RXN)
   no enzyme is linked to this step in the database
   follows step 5
9. oleoyl-CoA + H2O => H+ + oleate + coenzyme A (EC 3.1.2.2; RXN-9666)
   no enzyme is linked to this step in the database
10. oleate + dioxygen + a reduced [NADPH-hemoprotein reductase] => 18-hydroxyoleate + an oxidized [NADPH-hemoprotein reductase] + H2O (EC 1.14.14.80; RXN-16400)
   no enzyme is linked to this step in the database
11. 18-hydroxyoleate + NADP+ => 18-oxo-oleate + NADPH + H+ (EC 1.1.1; RXN-16416)
   enzyme: 18-hydroxyoleate dehydrogenase, encoded by Kalax.0332s0030, Kalax.0027s0096, Kalax.1356s0005, Kalax.0031s0094, Kalax.0680s0013, Kalax.0112s0059, Kalax.0262s0020, Kalax.0913s0010
12. 18-oxo-oleate + NADP+ + H2O => α,ω-9Z-octadecenedioate + NADPH + 2 H+ (EC 1.2.1; RXN-16417)
   no enzyme is linked to this step in the database
13. α,ω-9Z-octadecenedioate + coenzyme A + ATP => ω-carboxy-(9Z)-octadec-9-enoyl-CoA + diphosphate + AMP (EC 6.2.1.3; RXN-16418)
   no enzyme is linked to this step in the database
14. palmitoyl-CoA + H2O => H+ + palmitate + coenzyme A (EC 3.1.2.2; PALMITOYL-COA-HYDROLASE-RXN)
   enzyme: palmitoyl-CoA thioesterase, encoded by Kalax.0099s0062, Kalax.0099s0063, Kalax.0235s0020, Kalax.0134s0055, Kalax.0032s0077, Kalax.0032s0078, Kalax.0079s0063, Kalax.0968s0011, Kalax.0229s0033, Kalax.0061s0119, Kalax.0280s0006, Kalax.0065s0095, Kalax.0263s0001, Kalax.0263s0003, Kalax.1110s0007
15. palmitate + dioxygen + a reduced [NADPH-hemoprotein reductase] => 16-hydroxypalmitate + an oxidized [NADPH-hemoprotein reductase] + H2O (EC 1.14.14.80; RXN-16398)
   no enzyme is linked to this step in the database
16. 16-hydroxypalmitate + coenzyme A + ATP => 16-hydroxypalmitoyl-CoA + diphosphate + AMP (EC 6.2.1.3; RXN-16389)
   no enzyme is linked to this step in the database
17. docosanoyl-CoA + NADPH + dioxygen + H+ => 22-hydroxy-docosanoyl-CoA + NADP+ + H2O (EC 1.14.13; RXN-12155)
   no enzyme is linked to this step in the database
18. 22-hydroxy-docosanoyl-CoA + NADP+ => 22-oxo-docosanoyl-CoA + NADPH + H+ (EC 1.1.1; RXN-12156)
   no enzyme is linked to this step in the database
19. 22-oxo-docosanoyl-CoA + NADP+ + H2O => 22-carboxy-docosanoyl-CoA + NADPH + 2 H+ (EC 1.2.1; RXN-12157)
   no enzyme is linked to this step in the database

Genes (75): Kalax.0784s0001, Kalax.1142s0015, Kalax.0002s0058, Kalax.0160s0023, Kalax.0286s0042, Kalax.0063s0035, Kalax.0063s0036, Kalax.0004s0268, Kalax.0742s0010, Kalax.0742s0011, Kalax.0256s0026, Kalax.0037s0044, Kalax.0049s0133, Kalax.0014s0123, Kalax.0366s0031, Kalax.0041s0009, Kalax.0006s0014, Kalax.0008s0030, Kalax.0047s0023, Kalax.0085s0057, Kalax.0027s0158, Kalax.0773s0025, Kalax.0036s0057, Kalax.0521s0010, Kalax.0678s0016, Kalax.0678s0017, Kalax.0001s0001, Kalax.0818s0016, Kalax.0232s0024, Kalax.0255s0011, Kalax.1461s0003, Kalax.0016s0226, Kalax.0031s0113, Kalax.0205s0020, Kalax.0407s0007, Kalax.1394s0005, Kalax.0036s0078, Kalax.0036s0080, Kalax.0093s0010, Kalax.0084s0052, Kalax.1045s0001, Kalax.1265s0001, Kalax.0022s0139, Kalax.0236s0018, Kalax.0125s0014, Kalax.0140s0048, Kalax.0137s0071, Kalax.0276s0001, Kalax.0109s0018, Kalax.0202s0011, Kalax.0202s0012, Kalax.0999s0002, Kalax.0332s0030, Kalax.0027s0096, Kalax.1356s0005, Kalax.0031s0094, Kalax.0680s0013, Kalax.0112s0059, Kalax.0262s0020, Kalax.0913s0010, Kalax.0099s0062, Kalax.0099s0063, Kalax.0235s0020, Kalax.0134s0055, Kalax.0032s0077, Kalax.0032s0078, Kalax.0079s0063, Kalax.0968s0011, Kalax.0229s0033, Kalax.0061s0119, Kalax.0280s0006, Kalax.0065s0095, Kalax.0263s0001, Kalax.0263s0003, Kalax.1110s0007
